Organism: Paenibacillus graminis. Proteins placed by automatic annotation (unreviewed entries).

Sub-pathway: D-glyceraldehyde 3-phosphate and glycerone phosphate from D-glucose
Step 2 of 4: glucose-6-phosphate isomerase (EC 5.3.1.9). Genes: pgi (PGRAT_07010, A0A089M7H7)
  alpha-D-glucose 6-phosphate = beta-D-fructose 6-phosphate [RHEA:11816]
Step 3 of 4: 6-phosphofructokinase (EC 2.7.1.11). Genes: pfkA (PGRAT_11920, A0A089M795)
  beta-D-fructose 6-phosphate + ATP = beta-D-fructose 1,6-bisphosphate + ADP + H(+) [RHEA:16109]
Step 4 of 4: fructose-bisphosphate aldolase (EC 4.1.2.13). Genes: fda (PGRAT_11030, A0A089M2V3)
  beta-D-fructose 1,6-bisphosphate = D-glyceraldehyde 3-phosphate + dihydroxyacetone phosphate [RHEA:14729]

Sub-pathway: D-glyceraldehyde 3-phosphate from glycerone phosphate
Step 1 of 1: triose-phosphate isomerase (EC 5.3.1.1). Genes: tpiA (PGRAT_00910, A0A089M1V1)
  D-glyceraldehyde 3-phosphate = dihydroxyacetone phosphate [RHEA:18585]

Sub-pathway: pyruvate from D-glyceraldehyde 3-phosphate
Step 2 of 5: phosphoglycerate kinase (EC 2.7.2.3). Genes: pgk (PGRAT_00905, A0A089NBU2)
  (2R)-3-phosphoglycerate + ATP = (2R)-3-phospho-glyceroyl phosphate + ADP [RHEA:14801]
Step 3 of 5: phosphoglycerate mutase (2,3-diphosphoglycerate-dependent) (EC 5.4.2.11); phosphoglycerate mutase (2,3-diphosphoglycerate-independent) (EC 5.4.2.12). Genes: gpmI (PGRAT_00915, A0A089LXX9), gpmA (PGRAT_26770, A0A089NP34)
  (2R)-2-phosphoglycerate = (2R)-3-phosphoglycerate [RHEA:15901]
Step 4 of 5: phosphopyruvate hydratase (EC 4.2.1.11). Genes: eno (PGRAT_00920, A0A089LZP6)
  (2R)-2-phosphoglycerate = phosphoenolpyruvate + H2O [RHEA:10164]
Step 5 of 5: pyruvate kinase (EC 2.7.1.40). Genes: PGRAT_10785 (A0A089M2R3)
  pyruvate + ATP = phosphoenolpyruvate + ADP + H(+) [RHEA:18157]

Pathway: glycolysis (carbohydrate degradation) in Paenibacillus graminis.
